Path2Models BMID000000140310: Synthesis and degradation of ketone bodies
Organism: Herpetosiphon aurantiacus (strain ATCC 23779 / DSM 785)
3 reactions and 5 genes.
The model assigns no subsystems; reactions are grouped by the KEGG pathway of their KEGG reaction, so a group may be only a fragment of its pathway. Arrows are two-way because the pipeline did not curate directions.

reaction | equation | compartment | EC | gene rule | PMID
Acetyl-CoA:acetyl-CoA C-acetyltransferase | CoA + acetoacetyl-CoA(4-) <-> 2 acetyl-CoA(4-) | intracellular | 2.3.1.16, 2.3.1.9 | Haur_0522 or Haur_3870 | -
acetyl-CoA:acetoacetyl-CoA C-acetyltransferase (thioester-hydrolysing, carboxymethyl-forming) | H(+) + CoA + (3S)-3-hydroxy-3-methylglutaryl-CoA(5-) <-> acetoacetyl-CoA(4-) + H2O + acetyl-CoA(4-) | intracellular | 2.3.3.10, 4.1.3.5 | Haur_3869 | -
(S)-3-hydroxy-3-methylglutaryl-CoA acetoacetate-lyase (acetyl-CoA-forming) | acetoacetate + acetyl-CoA(4-) <-> (3S)-3-hydroxy-3-methylglutaryl-CoA(5-) | intracellular | 4.1.3.4 | Haur_0762 or MetaCyc_GHYA_774_MONOMER | -

Genes: Haur_0522, Haur_3870, Haur_3869, Haur_0762, MetaCyc_GHYA_774_MONOMER